A KEGG organism pathway
Organism: Acinetobacter pseudolwoffii XMC5X702 (Prokaryotes > Bacteria > other Gammaproteobacteria > Moraxellales)
Genes are placed on KEGG's reference pathway by orthology. The organism may not use every step.
Only part of this genome's gene assignments is listed here.

## Reactions
  Pyruvate => (S)-2-Acetolactate. (S)-2-Acetolactate + CO2 <=> 2 Pyruvate (R00226, EC 2.2.1.6). Catalysed by acetolactate synthase I/III small subunit: ilvN (LDO52_12015).
  2-Oxobutanoate => (S)-2-Aceto-2-hydroxybutanoate. Pyruvate + 2-Oxobutanoate <=> (S)-2-Aceto-2-hydroxybutanoate + CO2 (R08648, EC 2.2.1.6). Catalysed by acetolactate synthase I/III small subunit: ilvN.
  L-Threonine => 2-Oxobutanoate. L-Threonine <=> 2-Oxobutanoate + Ammonia (R00996, EC 4.3.1.19). Catalysed by threonine dehydratase: ilvA (LDO52_07920).

This pathway is Valine, leucine and isoleucine biosynthesis - Acinetobacter pseudolwoffii XMC5X702.
KEGG pathway apse00290
Class: Metabolism > Amino acid metabolism

## Modules complete in this genome
  Isoleucine biosynthesis, threonine => 2-oxobutanoate => isoleucine (M00570)
